Energy Metabolism in Chlorobium tepidum TLS
Subsystem of EMBL GEMs Chlorobium tepidum TLS, a genome-scale metabolic model of Chlorobium tepidum TLS. It holds 6 reactions and 6 genes.
The model file names no subsystems; reactions are grouped by the subsystem or pathway that their identifiers have in BiGG, VMH, KEGG or MetaCyc, so a group may be only a fragment of its pathway.

1. Menaquinone:FAD oxidoreductase
   FADH2 + Menaquinone 8 -> FAD + Menaquinol 8  (cytosol)
   Genes: NP_663015.1 and NP_663016.1 and NP_663020.1

2. Quinon:iron(III) oxidoreductase
   2 Fe3+ [extracellular space] + Ubiquinol [cytosol] -> 2 Fe2+ [extracellular space] + 2 H+ [extracellular space] + Ubiquinone [cytosol]

3. NAD:FAD oxidoreductase
   FADH2 + 2 NAD+ + Ferredoxin (reduced form 4:2) <-> FAD + 2 NADH + Ferredoxin (oxidized form 4:2)  (cytosol)
   Genes: NP_663015.1 and NP_663016.1

4. NADH dehydrogenase
   3 H+ [cytosol] + NADH [cytosol] + Ubiquinone [cytosol] -> NAD+ [cytosol] + 2 H+ [extracellular space] + Ubiquinol [cytosol]
   Genes: NP_662538.1

5. Rubredoxin oxidoreductase
   NADH + 2 Rubredoxin oxidized -> H+ + NAD+ + 2 Rubredoxin reduced  (cytosol)
   Genes: NP_661992.1 and NP_662953.1

6. Rubredoxin oxygen reductase
   4 H+ + O2 + 4 Rubredoxin reduced -> 2 H2O + 4 Rubredoxin oxidized  (cytosol)